A KEGG organism pathway
Organism: Chlorocebus sabaeus (green monkey) (Eukaryotes > Animals > Mammals > Primates)
Genes are placed on KEGG's reference pathway by orthology. The organism may not use every step.

Interactions and regulation (reference wiring, genes placed by orthology)
  Key: -> activation, -| inhibition, => induced expression, =| repressed expression, --- binding, -+- dissociation, ..> indirect effect, -/- lost interaction, ... state change.
  SLC8A1/SLC8A3/SLC8A2 is linked to Sodium cation and Calcium cation (relation type not given)
  Calcium cation is linked to PLCD4/PLCD1/PLCD3 and MCU (relation type not given)
  PLCD4/PLCD1/PLCD3 is linked to ITPR1/ITPR2/ITPR3 via D-myo-Inositol 1,4,5-trisphosphate
  PLCD4/PLCD1/PLCD3 is linked to PRKCA/PRKCB/PRKCG via Diacylglycerol
  ITPR1/ITPR2/ITPR3 is linked to Calcium cation (relation type not given)
  PRKCA/PRKCB/PRKCG is linked to Calcium cation (relation type not given)
  CHRM1 group (CHRM1, CHRM3, CHRM5, ADRB1, ADRB2, ADRB3, DRD1, HRH2, HTR4, HTR5A, HTR6, HTR7, ADORA2A, ADORA2B, DRD5, 103216942 [HTR5]) -> GNAS/GNAL/103243499 [GNAS]
  GNAS/GNAL/103243499 [GNAS] -> ADCY1 group (ADCY1, ADCY2, ADCY3, ADCY4, ADCY7, ADCY8, ADCY9)
  ADCY1 group is linked to PRKACG/PRKACB/PRKACA via 3',5'-Cyclic AMP
  PRKACG/PRKACB/PRKACA -| PLN (phosphorylation)
  PLN -| ATP2A1/ATP2A2/ATP2A3
  ATP2A1/ATP2A2/ATP2A3 is linked to Calcium cation (relation type not given)
  ATP2B2 group (ATP2B2, ATP2B4, ATP2B3, ATP2B1) is linked to Calcium cation (relation type not given)
  STIM1/STIM2 -> ORAI1/ORAI2/ORAI3
  ORAI1/ORAI2/ORAI3 is linked to Calcium cation (relation type not given)
  ARLN/ERLN -| ATP2A1/ATP2A2/ATP2A3
  The complex of VDAC1/VDAC2/VDAC3 + PPIF + SLC25A31 group (SLC25A31, SLC25A4, SLC25A5, SLC25A6, 103220507 [SLC25A4S]) is linked to Calcium cation (relation type not given)
  TNNC1/TNNC2 is linked to Calcium cation (relation type not given)
  CACNA1C group (CACNA1C, CACNA1D, CACNA1F, CACNA1S) is linked to Calcium cation (relation type not given)
  CACNA1C group -> RYR1/RYR2/RYR3
  RYR1/RYR2/RYR3 is linked to Calcium cation (relation type not given)
  CACNA1A/CACNA1B/CACNA1E is linked to Calcium cation (relation type not given)
  CACNA1G/CACNA1H/CACNA1I is linked to Calcium cation (relation type not given)
  CHRNA7 group (CHRNA7, GRIN1, GRIN2A, GRIN2B, GRIN2C, GRIN2D, GRIN3A, GRIN3B, P2RX1, P2RX2, P2RX3, P2RX4, P2RX5, P2RX6, P2RX7) is linked to Calcium cation (relation type not given)
  HRC --- TRDN
  HRC --- ATP2A1/ATP2A2/ATP2A3
  PHKG1 group (PHKG1, PHKG2, PHKA2, PHKA1, PHKB) --- CALM2 group (CALM2, CALM1, CALM3, CALML5, CALML3, CALML4)
  CALM2 group -> MYLK4 group (MYLK4, MYLK, MYLK3, MYLK2); PDE1A/PDE1C/PDE1B; ADCY1/ADCY3/ADCY8
  CALM2 group is linked to Calcium cation (relation type not given)
  CALM2 group --- NOS2/NOS3/103242598 [NOS2]
  PPP3CC group (PPP3CC, PPP3CB, PPP3CA, PPP3R2, PPP3R1) --- CALM2 group
  PPP3CC group -> NFATC1 group (NFATC1, NFATC2, NFATC3, NFATC4); TFEB (dephosphorylation)
  CAMK1 group (CAMK1, CAMK1G, CAMK1D, CAMK2G, CAMK2B, CAMK2D, CAMK2A, CAMK4) --- CALM2 group
  EGF group (EGF, TGFA, PDGFA, PDGFB, PDGFC, PDGFD, FGF1, FGF2, FGF10, FGF20, FGF17, FGF8, FGF6, FGF16, FGF22, FGF5, FGF18, FGF7, FGF3, FGF4, FGF9, FGF19, FGF21, FGF23, VEGFA, VEGFB, VEGFD, VEGFC, NGF, HGF, MST1, GDNF) -> EGFR group (EGFR, ERBB2, ERBB3, ERBB4, PDGFRA, PDGFRB, FGFR1, FGFR2, FGFR3, FGFR4, FLT1, FLT4, KDR, NTRK1, NTRK2, NTRK3, MET, MST1R, RET)
  EGFR group -> PLCG1/PLCG2
  PLCG1/PLCG2 is linked to ITPR1/ITPR2/ITPR3 via D-myo-Inositol 1,4,5-trisphosphate
  PLCG1/PLCG2 is linked to PRKCA/PRKCB/PRKCG via Diacylglycerol
  F2R group (F2R, BDKRB1, BDKRB2, CHRM1, CHRM2, CHRM3, ADRA1A, ADRA1B, ADRA1D, HRH1, HTR2A, HTR2B, HTR2C, AGTR1, GRPR, CCKAR, CCKBR, CXCR4, EDNRA, EDNRB, NTSR1, TACR1, TACR2, TACR3, AVPR1A, AVPR1B, OXTR, LHCGR, PTGER1, PTGER3, PTGFR, TBXA2R, PTAFR, TRHR, LTB4R2, CYSLTR1, CYSLTR2, GRM1, GRM5) -> GNAQ group (GNAQ, GNA11, GNA14, GNA15)
  GNAQ group -> PLCB3 group (PLCB3, PLCB2, PLCB4, PLCB1)
  PLCB3 group is linked to ITPR1/ITPR2/ITPR3 via D-myo-Inositol 1,4,5-trisphosphate
  PLCB3 group is linked to PRKCA/PRKCB/PRKCG via Diacylglycerol
  103227080 [TRBV]/103227095 [TRBV] -> PLCG1/PLCG2
  103224088 [IGH] group (103224088 [IGH], 103229820 [IGH], 103229828 [IGH], 103229838 [IGH], 103229839 [IGH], 103229845 [IGH], 103229849 [IGH], 103229850 [IGH], 103229864 [IGH], 103229935 [IGH], 103229939 [IGH], 103229942 [IGH], 103229943 [IGH], 103247608 [IGH]) -> PLCG1/PLCG2
  PLCE1 is linked to ITPR1/ITPR2/ITPR3 via D-myo-Inositol 1,4,5-trisphosphate
  PLCE1 is linked to PRKCA/PRKCB/PRKCG via Diacylglycerol
  PLCE1 is linked to 3',5'-Cyclic AMP (relation type not given)
  PLCZ1 is linked to ITPR1/ITPR2/ITPR3 via D-myo-Inositol 1,4,5-trisphosphate
  PLCZ1 is linked to PRKCA/PRKCB/PRKCG via Diacylglycerol
  CASQ1/CASQ2 --- the complex of TRDN + ASPH + RYR1/RYR2/RYR3
  PTK2B is linked to Calcium cation (relation type not given)
  CD38 is linked to RYR1/RYR2/RYR3 via Cyclic ADP-ribose
  CD38 is linked to ATP and NADH (relation type not given)
  CD38 is linked to TPCN1/TPCN2 via Nicotinic acid adenine dinucleotide phosphate
  TPCN1/TPCN2 is linked to Calcium cation (relation type not given)
  SPHK2/SPHK1 is linked to Sphingosine 1-phosphate (relation type not given)
  1-Phosphatidyl-1D-myo-inositol 3,5-bisphosphate is linked to TPCN1/TPCN2 and MCOLN1/MCOLN2/MCOLN3 (relation type not given)
  MCOLN1/MCOLN2/MCOLN3 is linked to Calcium cation (relation type not given)
  ITPKB/ITPKA is linked to Calcium cation (relation type not given)

Genes
  HTR2A (103214396): 5-hydroxytryptamine receptor 2A [K04157]
  CYSLTR2 (103214407): cysteinyl leukotriene receptor 2 [K04323]
  EDNRB (103214603): endothelin receptor type [K04198]
  ADCY2 (103214981): adenylate cyclase 2 [K08042; EC 4.6.1.1]
  GDNF (103215153): glial cell derived neurotrophic factor [K05452]
  FGF10 (103215226): fibroblast growth factor 10 [K04358]
  FGF20 (103215381): fibroblast growth factor 20 [K04358]
  FGF17 (103215436): fibroblast growth factor 17 [K04358]
  PPP3CC (103215459): protein phosphatase 3 catalytic subunit gamma [K04348; EC 3.1.3.16]
  ADRA1A (103215521): adrenoceptor alpha 1A [K04135]
  PTK2B (103215524): protein tyrosine kinase 2 beta [K05871; EC 2.7.10.2]
  ADRB3 (103215635): adrenoceptor beta 3 [K04143]
  FGFR1 (103215648): fibroblast growth factor receptor 1 [K04362; EC 2.7.10.1]
  VDAC3 (103215691): voltage dependent anion channel 3 [K15041]
  RET (103215755): ret proto-oncogene [K05126; EC 2.7.10.1]
  PPIF (103215933): peptidylprolyl isomerase F [K09565; EC 5.2.1.8]
  VDAC2 (103215964): voltage dependent anion channel 2 [K15040]
  CAMK2G (103215984): calcium/calmodulin dependent protein kinase II gamma [K04515; EC 2.7.11.17]
  PPP3CB (103215997): protein phosphatase 3 catalytic subunit beta [K04348; EC 3.1.3.16]
  MCU (103216021): mitochondrial calcium uniporter [K20858]
  TACR2 (103216075): tachykinin receptor 2 [K04223]
  HTR7 (103216240): 5-hydroxytryptamine receptor 7 [K04163]
  PLCE1 (103216291): phospholipase [K05860; EC 3.1.4.11]
  FGF8 (103216414): fibroblast growth factor 8 [K04358]
  ADRB1 (103216543): adrenoceptor beta 1 [K04141]
  FGFR2 (103216628): fibroblast growth factor receptor 2 [K05093; EC 2.7.10.1]
  103216942: 5-hydroxytryptamine receptor 5B [K04161]
  CXCR4 (103216995): C-X-C motif chemokine receptor 4 [K04189]
  PDE1A (103217462): phosphodiesterase 1A [K13755; EC 3.1.4.17]
  ERBB4 (103217777): erb-b2 receptor tyrosine kinase 4 [K05085; EC 2.7.10.1]
  PLCD4 (103217873): phospholipase [K05857; EC 3.1.4.11]
  HTR2B (103218049): 5-hydroxytryptamine receptor 2B [K04157]
  CACNA1C (103218385): calcium voltage-gated channel subunit alpha1 [K04850]
  FGF23 (103218414): fibroblast growth factor 23 [K22428]
  FGF6 (103218416): fibroblast growth factor 6 [K04358]
  GRIN2B (103218664): glutamate ionotropic receptor NMDA type subunit 2B [K05210]
  PLCZ1 (103218714): phospholipase [K05861; EC 3.1.4.11]
  ITPR2 (103218776): inositol 1,4,5-trisphosphate receptor type 2 [K04959]
  PPP3R2 (103219106): protein phosphatase 3 regulatory subunit B, beta [K06268]
  GRIN3A (103219109): glutamate ionotropic receptor NMDA type subunit 3A [K05213]
  PRKACG (103219549): protein kinase cAMP-activated catalytic subunit gamma [K04345; EC 2.7.11.11]
  GNA14 (103219621): G protein subunit alpha 14 [K04636]
  GNAQ (103219624): G protein subunit alpha q [K04634]
  NTRK2 (103219672): neurotrophic receptor tyrosine kinase 2 [K04360; EC 2.7.10.1]
  TACR1 (103220010): tachykinin receptor 1 [K04222]
  TGFA (103220091): transforming growth factor alpha [K08774]
  PPP3R1 (103220127): protein phosphatase 3 regulatory subunit B, alpha [K06268]
  LHCGR (103220303): luteinizing hormone/choriogonadotropin receptor [K04248]
  CALM2 (103220326): calmodulin 2 [K02183]
  SLC8A1 (103220428): solute carrier family 8 member A1 [K05849]
  103220507: ADP/ATP translocase 2-like [K05863]
  ADCY3 (103220665): adenylate cyclase 3 [K08043; EC 4.6.1.1]
  PLCD1 (103221069): phospholipase [K05857; EC 3.1.4.11]
  VEGFA (103221446): vascular endothelial growth factor [K05448]
  TFEB (103221512): transcription factor EB [K15590]
  ITPR3 (103221654): inositol 1,4,5-trisphosphate receptor type 3 [K04960]
  MYLK4 (103222295): myosin light chain kinase family member 4 [K00907; EC 2.7.11.18]
  GNAL (103222785): G protein subunit alpha L [K04633]
  ADORA2A (103223064): adenosine A2a receptor [K04266]
  PDGFB (103223339): platelet derived growth factor subunit [K17386]
  CACNA1I (103223347): calcium voltage-gated channel subunit alpha1 I [K04856]
  F2R (103223358): coagulation factor II thrombin receptor [K03914]
  P2RX6 (103223600): P2X purinoceptor 6 [K05221]
  CASQ1 (103223732): calsequestrin 1 [K23468]
  NTRK1 (103223823): neurotrophic receptor tyrosine kinase 1 [K03176; EC 2.7.10.1]
  103224088: uncharacterized LOC103224088 [K06856]
  CASQ2 (103224153): calsequestrin 2 [K23445]
  NGF (103224160): nerve growth factor [K02582]
  MCOLN3 (103224522): mucolipin 3 [K04994]
  MCOLN2 (103224523): mucolipin 2 [K04993]
  PRKACB (103224540): protein kinase cAMP-activated catalytic subunit beta [K04345; EC 2.7.11.11]
  PTGFR (103224571): prostaglandin F receptor [K04262]
  PTGER3 (103224617): prostaglandin E receptor 3 [K04260]
  PTAFR (103225270): platelet activating factor receptor [K04279]
  HTR6 (103225471): 5-hydroxytryptamine receptor 6 [K04162]
  CACNA1H (103225802): calcium voltage-gated channel subunit alpha1 H [K04855]
  PHKG1 (103226033): phosphorylase kinase catalytic subunit gamma 1 [K00871; EC 2.7.11.19]
  EGFR (103226055): epidermal growth factor receptor [K04361; EC 2.7.10.1]
  ADCY1 (103226115): adenylate cyclase 1 [K08041; EC 4.6.1.1]
  CAMK2B (103226136): calcium/calmodulin dependent protein kinase II beta [K04515; EC 2.7.11.17]
  PDE1C (103226260): phosphodiesterase 1C [K13755; EC 3.1.4.17]
  HGF (103226643): hepatocyte growth factor [K05460]
  MET (103226771): MET proto-oncogene, receptor tyrosine kinase [K05099; EC 2.7.10.1]
  CHRM2 (103226965): cholinergic receptor muscarinic 2 [K04130]
  103227080: uncharacterized LOC103227080 [K10785]
  103227095: uncharacterized LOC103227095 [K10785]
  NOS3 (103227233): nitric oxide synthase 3 [K13242; EC 1.14.13.39]
  HTR5A (103227281): 5-hydroxytryptamine receptor 5A [K04161]
  ADCY9 (103227576): adenylate cyclase 9 [K08049; EC 4.6.1.1]
  MST1 (103227643): macrophage stimulating 1 [K23441]
  MST1R (103227653): macrophage stimulating 1 receptor [K05100; EC 2.7.10.1]
  TNNC1 (103227734): troponin C1, slow skeletal and cardiac type [K05865]
  CACNA1D (103227762): calcium voltage-gated channel subunit alpha1 [K04851]
  ITPR1 (103227941): inositol 1,4,5-trisphosphate receptor type 1 [K04958]
  OXTR (103227962): oxytocin receptor [K04229]
  CAMK1 (103227977): calcium/calmodulin dependent protein kinase I [K08794; EC 2.7.11.17]
  ATP2B2 (103228005): ATPase plasma membrane Ca2+ transporting 2 [K05850; EC 7.2.2.10]
  HRH1 (103228014): histamine receptor H1 [K04149]
  GRIN2A (103228072): glutamate ionotropic receptor NMDA type subunit 2A [K05209]
  MYLK (103228167): myosin light chain kinase [K00907; EC 2.7.11.18]
  ADCY4 (103228726): adenylate cyclase 4 [K08044; EC 4.6.1.1]
  LTB4R2 (103228728): leukotriene B4 receptor 2 [K04297]
  NFATC4 (103228734): nuclear factor of activated T-cells 4 [K17334]
  SLC8A3 (103229257): solute carrier family 8 member A3 [K05849]
  CALM1 (103229541): calmodulin 1 [K02183]
  BDKRB2 (103229642): bradykinin receptor B2 [K03916]
  BDKRB1 (103229644): bradykinin receptor B1 [K03915]
  103229820: putative V-set and immunoglobulin domain-containing-like protein IGHV4OR15-8 [K06856]
  103229828: putative V-set and immunoglobulin domain-containing-like protein IGHV4OR15-8 [K06856]
  PRKCB (103229829): protein kinase [K19662; EC 2.7.11.13]
  103229838: putative V-set and immunoglobulin domain-containing-like protein IGHV4OR15-8 [K06856]
  103229839: uncharacterized LOC103229839 [K06856]
  103229845: putative V-set and immunoglobulin domain-containing-like protein IGHV4OR15-8 [K06856]
  103229849: putative V-set and immunoglobulin domain-containing-like protein IGHV4OR15-8 [K06856]
  103229850: putative V-set and immunoglobulin domain-containing-like protein IGHV4OR15-8 [K06856]
  103229864: uncharacterized LOC103229864 [K06856]
  103229935: uncharacterized LOC103229935 [K06856]
  103229939: putative V-set and immunoglobulin domain-containing-like protein IGHV4OR15-8 [K06856]
  103229942: uncharacterized LOC103229942 [K06856]
  103229943: uncharacterized LOC103229943 [K06856]
  ITPKB (103229987): inositol-trisphosphate 3-kinase [K00911; EC 2.7.1.127]
  CAMK1G (103230156): calcium/calmodulin dependent protein kinase IG [K08794; EC 2.7.11.17]
  AVPR1B (103230203): arginine vasopressin receptor 1B [K04227]
  ATP2A1 (103230269): ATPase sarcoplasmic/endoplasmic reticulum Ca2+ transporting 1 [K05853; EC 7.2.2.10]
  ATP2B4 (103230273): ATPase plasma membrane Ca2+ transporting 4 [K05850; EC 7.2.2.10]
  CACNA1S (103230339): calcium voltage-gated channel subunit alpha1 S [K04857]
  CACNA1E (103230478): calcium voltage-gated channel subunit alpha1 E [K04852]
  RYR2 (103230821): ryanodine receptor 2 [K04962]
  CHRM3 (103230829): cholinergic receptor muscarinic 3 [K04131]
  NTRK3 (103231127): neurotrophic receptor tyrosine kinase 3 [K05101; EC 2.7.10.1]
  ORAI3 (103231138): ORAI calcium release-activated calcium modulator 3 [K16058]
  VEGFD (103231636): vascular endothelial growth factor [K05449]
  GRPR (103231649): gastrin releasing peptide receptor [K04169]
  PHKA2 (103231681): phosphorylase kinase regulatory subunit alpha 2 [K07190]
  PHKG2 (103231924): phosphorylase kinase catalytic subunit gamma 2 [K00871; EC 2.7.11.19]
  CACNA1F (103231971): calcium voltage-gated channel subunit alpha1 F [K04853]
  PHKA1 (103232181): phosphorylase kinase regulatory subunit alpha 1 [K07190]
  MYLK3 (103232215): myosin light chain kinase 3 [K00907; EC 2.7.11.18]
  FGF16 (103232230): fibroblast growth factor 16 [K04358]
  CYSLTR1 (103232241): cysteinyl leukotriene receptor 1 [K04322]
  PHKB (103232332): phosphorylase kinase regulatory subunit beta [K07190]
  HTR2C (103232513): 5-hydroxytryptamine receptor 2C [K04157]
  ADCY7 (103232667): adenylate cyclase 7 [K08047; EC 4.6.1.1]
  ATP2B3 (103232787): ATPase plasma membrane Ca2+ transporting 3 [K05850; EC 7.2.2.10]
  NFATC3 (103233238): nuclear factor of activated T-cells 3 [K17333]
  PLCB3 (103233299): phospholipase [K05858; EC 3.1.4.11]
  VEGFB (103233363): vascular endothelial growth factor [K16858]
  PLCG2 (103233371): phospholipase [K05859; EC 3.1.4.11]
  FGF22 (103233582): fibroblast growth factor 22 [K04358]
  GRIN3B (103233589): glutamate ionotropic receptor NMDA type subunit 3B [K05214]
  GNA11 (103233670): G protein subunit alpha 11 [K04635]
  GNA15 (103233671): G protein subunit alpha 15 [K04637]
  TBXA2R (103233689): thromboxane A2 receptor [K04264]
  MCOLN1 (103233800): mucolipin 1 [K04992]
  CHRM1 (103233802): cholinergic receptor muscarinic 1 [K04129]
  PTGER1 (103234041): prostaglandin E receptor 1 [K04258]
  CACNA1A (103234371): calcium voltage-gated channel subunit alpha1 [K04344]
  PRKACA (103234377): cAMP-dependent protein kinase catalytic subunit alpha-like [K04345; EC 2.7.11.11]
  RYR1 (103234633): ryanodine receptor 1 [K04961]
  CALM3 (103234915): calmodulin 3 [K02183]
  SLC8A2 (103234942): solute carrier family 8 member A2 [K05849]
  GRIN2D (103234973): glutamate ionotropic receptor NMDA type subunit 2D [K05212]
  SPHK2 (103234983): sphingosine kinase 2 [K04718; EC 2.7.1.91]
  FGF21 (103234997): fibroblast growth factor 21 [K22429]
  HRC (103235023): histidine rich calcium binding protein [K23450]
  PRKCG (103235232): protein kinase [K19663; EC 2.7.11.13]
  P2RX3 (103235472): purinergic receptor P2X 3 [K05217]
  KDR (103235670): kinase insert domain receptor [K05098; EC 2.7.10.1]
  PDGFRA (103235675): platelet derived growth factor receptor alpha [K04363; EC 2.7.10.1]
  FGF5 (103235869): fibroblast growth factor 5 [K04358]
  PPP3CA (103236040): protein phosphatase 3 catalytic subunit alpha [K04348; EC 3.1.3.16]
  TACR3 (103236061): tachykinin receptor 3 [K04224]
  EGF (103236114): epidermal growth factor [K04357]
  CAMK2D (103236144): calcium/calmodulin dependent protein kinase II delta [K04515; EC 2.7.11.17]
  ARLN (103236179): chromosome 7 open reading frame, human C4orf3 [K26467]
  SLC25A31 (103236238): solute carrier family 25 member 31 [K05863]
  EDNRA (103236350): endothelin receptor type [K04197]
  PDGFC (103236438): platelet derived growth factor [K05450]
  VEGFC (103236566): vascular endothelial growth factor [K05449]
  SLC25A4 (103236621): solute carrier family 25 member 4 [K05863]
  FGF2 (103236710): fibroblast growth factor 2 [K18497]
  ASPH (103236861): aspartate beta-hydroxylase [K00476; EC 1.14.11.16]
  TRHR (103237294): thyrotropin releasing hormone receptor [K04282]
  ADCY8 (103237447): adenylate cyclase 8 [K08048; EC 4.6.1.1]
  CALML5 (103237820): calmodulin like 5 [K02183]
  CALML3 (103237822): calmodulin like 3 [K02183]
  CAMK1D (103237895): calcium/calmodulin dependent protein kinase ID [K08794; EC 2.7.11.17]
  PDE1B (103238444): phosphodiesterase 1B [K13755; EC 3.1.4.17]
  ERBB3 (103238504): erb-b2 receptor tyrosine kinase 3 [K05084; EC 2.7.10.1]
  AVPR1A (103238632): arginine vasopressin receptor 1A [K04226]
  ATP2B1 (103238835): ATPase plasma membrane Ca2+ transporting 1 [K05850; EC 7.2.2.10]
  ATP2A2 (103239106): ATPase sarcoplasmic/endoplasmic reticulum Ca2+ transporting 2 [K05853; EC 7.2.2.10]
  TPCN1 (103239164): two pore segment channel 1 [K16896]
  P2RX7 (103239277): purinergic receptor P2X 7 [K05220]
  P2RX4 (103239278): purinergic receptor P2X 4 [K05218]
  ORAI1 (103239286): ORAI calcium release-activated calcium modulator 1 [K16056]
  P2RX2 (103239451): purinergic receptor P2X 2 [K05216]
  CACNA1B (103239541): calcium voltage-gated channel subunit alpha1 [K04849]
  GRIN1 (103239575): glutamate ionotropic receptor NMDA type subunit 1 [K05208]
  GRM1 (103240205): glutamate metabotropic receptor 1 [K04603]
  TRDN (103240446): triadin [K23449]
  PLN (103240486): phospholamban [K05852]
  AGTR1 (103241511): angiotensin II receptor type 1 [K04166]
  CCKBR (103241561): cholecystokinin [K04195]
  P2RX5 (103242166): purinergic receptor P2X 5 [K05219]
  P2RX1 (103242171): purinergic receptor P2X 1 [K05215]
  ATP2A3 (103242172): ATPase sarcoplasmic/endoplasmic reticulum Ca2+ transporting 3 [K05853; EC 7.2.2.10]
  ADORA2B (103242456): adenosine A2b receptor [K04267]
  103242598: nitric oxide synthase [K13241; EC 1.14.13.39]
  NOS2 (103242600): nitric oxide synthase 2 [K13241; EC 1.14.13.39]
  CACNA1G (103242929): calcium voltage-gated channel subunit alpha1 G [K04854]
  SPHK1 (103242988): sphingosine kinase 1 [K04718; EC 2.7.1.91]
  NTSR1 (103243007): neurotensin receptor 1 [K04211]
  ERLN (103243038): small integral membrane protein 6 [K26468]
  GRIN2C (103243074): glutamate ionotropic receptor NMDA type subunit 2C [K05211]
  PRKCA (103243171): protein kinase [K02677; EC 2.7.11.13]
  PLCD3 (103243297): phospholipase [K05857; EC 3.1.4.11]
  103243499: neuroendocrine secretory protein 55 [K04632]
  GNAS (103243509): GNAS complex locus [K04632]
  ERBB2 (103243533): erb-b2 receptor tyrosine kinase 2 [K05083; EC 2.7.10.1]
  NFATC1 (103244028): nuclear factor of activated T-cells 1 [K04446]
  NFATC2 (103244215): nuclear factor of activated T-cells 2 [K17332]
  CAMK4 (103244326): calcium/calmodulin dependent protein kinase IV [K05869; EC 2.7.11.17]
  VDAC1 (103244541): voltage dependent anion channel 1 [K05862]
  FGF1 (103244714): fibroblast growth factor 1 [K18496]
  HTR4 (103244768): 5-hydroxytryptamine receptor 4 [K04160]
  ADRB2 (103244769): adrenoceptor beta 2 [K04142]
  PDGFRB (103244790): platelet derived growth factor receptor beta [K05089; EC 2.7.10.1]
  CAMK2A (103244792): calcium/calmodulin dependent protein kinase II alpha [K04515; EC 2.7.11.17]
  ADRA1B (103244899): adrenoceptor alpha 1B [K04136]
  FGF18 (103244968): fibroblast growth factor 18 [K04358]
  DRD1 (103245015): dopamine receptor D1 [K04144]
  HRH2 (103245018): histamine receptor H2 [K04150]
  FGFR4 (103245042): fibroblast growth factor receptor 4 [K05095; EC 2.7.10.1]
  FLT4 (103245125): fms related tyrosine kinase 4 [K05097; EC 2.7.10.1]
  TNNC2 (103245211): troponin C2, fast skeletal type [K12042]
  CALML4 (103245424): calmodulin like 4 [K02183]
  FGF7 (103245650): fibroblast growth factor 7 [K04358]
  ITPKA (103245796): inositol-trisphosphate 3-kinase [K00911; EC 2.7.1.127]
  PLCB2 (103245842): phospholipase [K05858; EC 3.1.4.11]
  CHRM5 (103245911): cholinergic receptor muscarinic 5 [K04133]
  CHRNA7 (103245932): cholinergic receptor nicotinic alpha 7 subunit [K04809]
  PLCG1 (103245987): phospholipase [K01116; EC 3.1.4.11]
  RYR3 (103246111): ryanodine receptor 3 [K04963]
  FGF3 (103246179): fibroblast growth factor 3 [K04358]
  FGF4 (103246230): fibroblast growth factor 4 [K04358]
  STIM2 (103246255): stromal interaction molecule 2 [K18196]
  CCKAR (103246258): cholecystokinin [K04194]
  CD38 (103246326): CD38 molecule [K01242; EC 3.2.2.6, 2.4.99.20]
  FGF19 (103246343): fibroblast growth factor 19 [K22603]
  DRD5 (103246373): dopamine receptor D5 [K05840]
  FGFR3 (103246479): fibroblast growth factor receptor 3 [K05094; EC 2.7.10.1]
  PLCB4 (103246591): phospholipase [K05858; EC 3.1.4.11]
  PLCB1 (103246657): phospholipase [K05858; EC 3.1.4.11]
  ORAI2 (103246677): ORAI calcium release-activated calcium modulator 2 [K16057]
  PDGFA (103246906): platelet derived growth factor subunit [K04359]
  TPCN2 (103247263): two pore segment channel 2 [K14077]
  SLC25A5 (103247334): solute carrier family 25 member 5 [K05863]
  SLC25A6 (103247519): solute carrier family 25 member 6 [K05863]
  103247608: uncharacterized LOC103247608 [K06856]
  ADRA1D (103247674): adrenoceptor alpha 1D [K04137]
  STIM1 (103247973): stromal interaction molecule 1 [K16059]
  MYLK2 (103248051): myosin light chain kinase 2 [K00907; EC 2.7.11.18]
  GRM5 (103248193): glutamate metabotropic receptor 5 [K04604]
  PDGFD (103248362): platelet derived growth factor [K05450]
  FGF9 (103248989): fibroblast growth factor 9 [K04358]
  FLT1 (103249076): fms related tyrosine kinase 1 [K05096; EC 2.7.10.1]

Compounds on the reference map, across all species
ATP; NADH; Calcium cation; Diacylglycerol; 3',5'-Cyclic AMP; D-myo-Inositol 1,4,5-trisphosphate; Sodium cation; Sphingosine 1-phosphate; 1-Phosphatidyl-1D-myo-inositol 3,5-bisphosphate; Cyclic ADP-ribose; Nicotinic acid adenine dinucleotide phosphate

Name of this pathway: Calcium signaling pathway - Chlorocebus sabaeus (green monkey)
KEGG pathway csab04020
Class: Environmental Information Processing > Signal transduction

Ca2+ that enters the cell from the outside is a principal source of signal Ca2+. Entry of Ca2+ is driven by the presence of a large electrochemical gradient across the plasma membrane. Cells use this external source of signal Ca2+ by activating various entry channels with widely different properties. The voltage-operated channels (VOCs) are found in excitable cells and generate the rapid Ca2+ fluxes that control fast cellular processes. There are many other Ca2+-entry channels, such as the receptor-operated channels (ROCs), for example the NMDA (N-methyl-D-aspartate) receptors (NMDARs) that respond to glutamate. There also are second-messenger-operated channels (SMOCs) and store-operated channels (SOCs). The other principal source of Ca2+ for signalling is the internal stores that are located primarily in the endoplasmic/sarcoplasmic reticulum (ER/SR), in which inositol-1,4,5-trisphosphate receptors (IP3Rs) or ryanodine receptors (RYRs) regulate the release of Ca2+. The principal activator of these channels is Ca2+ itself and this process of Ca2+-induced Ca2+ release is central to the mechanism of Ca2+ signalling. Various second messengers or modulators also control the release of Ca2+. IP3, which is generated by pathways using different isoforms of phospholipase C (PLCbeta, delta, epsilon, gamma and zeta), regulates the IP3Rs. Cyclic ADP-ribose (cADPR) releases Ca2+ via RYRs. Nicotinic acid adenine dinucleotide phosphate (NAADP) may activate a distinct Ca2+ release mechanism on separate acidic Ca2+ stores. Ca2+ release via the NAADP-sensitive mechanism may also feedback onto either RYRs or IP3Rs. cADPR and NAADP are generated by CD38. This enzyme might be sensitive to the cellular metabolism, as ATP and NADH inhibit it. The influx of Ca2+ from the environment or release from internal stores causes a very rapid and dramatic increase in cytoplasmic calcium concentration, which has been widely exploited for signal transduction. Some proteins, such as troponin C (TnC) involved in muscle contraction, directly bind to and sense Ca2+. However, in other cases Ca2+ is sensed through intermediate calcium sensors such as calmodulin (CALM).

Related pathways
  MAPK signaling pathway; Phosphatidylinositol signaling system; Apoptosis; Long-term potentiation; Long-term depression
